Organism: Oryza punctata

Inferred computationally, by protein orthology, from the curated rice pathway; names of forms and residue numbers follow that pathway's proteins.

Steps:

Reaction 1: Arginine decarboxylase
Inputs: L-Arg
Outputs: CO2 + AGM
Takes place in: cytosol
Catalyst: arginine decarboxylase, arginine decarboxylase activity (EC 4.1.1.19)
Where:
  L-Arg = L-argininium(1+)
  AGM = agmatinium(2+)
  arginine decarboxylase = any of OPUNC06G01780, OPUNC04G00440
Leads on, in another pathway, to: Agmatine deiminase

Genes (2): OPUNC04G00440, OPUNC06G01780

Pathway: Putrescine biosynthesis I
Plant Reactome R-OPU-1119447; GO: obsolete putrescine biosynthetic process from arginine (GO:0033388)

Parent pathway: Amine and polyamine biosynthesis